Organism: Spirodela polyrhiza
Source: PlantRegMap
Method: promoter scan with the factor's binding motif, no further support

Genes with the motif in their promoter (168):
Spipo13G0043800, Spipo4G0016300, Spipo0G0082000, Spipo15G0013200, Spipo6G0005900, Spipo16G0049800, Spipo7G0051500, Spipo17G0003400, Spipo9G0025800, Spipo3G0071100, Spipo30G0010700, Spipo2G0031200, Spipo14G0055300, Spipo6G0072200, Spipo23G0027100, Spipo13G0009500, Spipo1G0079400, Spipo15G0011000, Spipo1G0073200, Spipo12G0056100, Spipo0G0010400, Spipo19G0002500, Spipo10G0026900, Spipo7G0058700, Spipo13G0054400,
Spipo0G0188900, Spipo14G0054000, Spipo20G0001500, Spipo0G0135600, Spipo1G0025600, Spipo3G0078000, Spipo11G0041200, Spipo8G0016500, Spipo0G0050800, Spipo18G0022300, Spipo18G0031700, Spipo2G0121600, Spipo17G0042900, Spipo0G0120400, Spipo2G0086200, Spipo0G0161500, Spipo12G0005700, Spipo0G0100500, Spipo11G0037900, Spipo0G0128500, Spipo27G0006100, Spipo21G0041500, Spipo2G0018800, Spipo2G0035300, Spipo11G0001600,
Spipo8G0052100, Spipo26G0025200, Spipo2G0028000, Spipo22G0042400, Spipo17G0006900, Spipo23G0013600, Spipo12G0016600, Spipo8G0017500, Spipo9G0060000, Spipo23G0007500, Spipo2G0000900, Spipo0G0131700, Spipo4G0023900, Spipo14G0034600, Spipo12G0044200, Spipo14G0032900, Spipo0G0021600, Spipo7G0048600, Spipo10G0026800, Spipo28G0024500, Spipo13G0038700, Spipo1G0088600, Spipo20G0025400, Spipo23G0022000, Spipo17G0029600,
Spipo17G0006600, Spipo12G0005800, Spipo0G0157400, Spipo26G0021900, Spipo6G0007400, Spipo8G0068200, Spipo7G0018000, Spipo1G0008300, Spipo2G0087800, Spipo16G0038500, Spipo24G0009400, Spipo15G0000800, Spipo2G0013900, Spipo14G0022200, Spipo20G0006900, Spipo10G0045800, Spipo7G0036600, Spipo20G0014700, Spipo4G0048900, Spipo9G0042100, Spipo1G0103300, Spipo0G0116600, Spipo20G0014600, Spipo21G0004400, Spipo29G0002400,
Spipo1G0015300, Spipo3G0040800, Spipo17G0022500, Spipo16G0055500, Spipo0G0059200, Spipo1G0025800, Spipo10G0018700, Spipo2G0084000, Spipo19G0021800, Spipo13G0008200, Spipo22G0014200, Spipo12G0043000, Spipo0G0017800, Spipo1G0101100, Spipo12G0016900, Spipo8G0024700, Spipo12G0025300, Spipo7G0008500, Spipo19G0017200, Spipo2G0010300, Spipo0G0111000, Spipo30G0015400, Spipo16G0004600, Spipo20G0008100, Spipo0G0144200,
Spipo6G0025700, Spipo1G0026100, Spipo11G0037500, Spipo0G0157300, Spipo12G0031900, Spipo2G0012600, Spipo14G0020800, Spipo1G0027100, Spipo13G0001200, Spipo12G0058100, Spipo18G0012100, Spipo8G0033000, Spipo4G0108000, Spipo8G0019900, Spipo0G0120500, Spipo0G0077600, Spipo20G0027300, Spipo4G0076000, Spipo0G0032600, Spipo18G0005100, Spipo26G0010800, Spipo15G0015600, Spipo2G0041100, Spipo14G0050400, Spipo6G0003500,
Spipo0G0149200, Spipo11G0038100, Spipo14G0024400, Spipo8G0017700, Spipo11G0056600, Spipo0G0028700, Spipo7G0069600, Spipo0G0107800, Spipo2G0081700, Spipo0G0183700, Spipo14G0032800, Spipo1G0077200, Spipo1G0026600, Spipo10G0018600, Spipo0G0163700, Spipo31G0000400, Spipo28G0005600, Spipo15G0041600

Regulon: Spipo3G0004200 targets
